GMP biosynthesis in Rhodococcus xishaensis

Class: Purine metabolism. Proteins placed by automatic annotation (unreviewed entries).

Sub-pathway: GMP from XMP (L-Gln route)
Step 1 of 1: GMP synthase (glutamine-hydrolyzing) (EC 6.3.5.2). Genes: guaA (EGT50_00450, A0A3S3AI35)
  XMP + L-glutamine + ATP + H2O = GMP + L-glutamate + AMP + diphosphate + 2 H(+) [RHEA:11680]
